EMBL GEMs Thalassospira alkalitolerans JCM 18968: Pyrimidine catabolism
Organism: Thalassospira alkalitolerans JCM 18968
3 reactions and 2 genes.
The model file names no subsystems; reactions are grouped by the subsystem or pathway that their identifiers have in BiGG, VMH, KEGG or MetaCyc, so a group may be only a fragment of its pathway.

- 5,6-dihydrouracil + H2O => H+ + N-Carbamoyl-beta-alanine in the cytosol. Dihydropyrimidinase (5,6-dihydrouracil) (EC 3.5.2.2), no gene assigned.
- 2 H+ + H2O + N-Carbamoyl-beta-alanine => Beta-Alanine + CO2 + Ammonium in the cytosol. B-ureidopropionase (EC 3.5.1.6), encoded by WP_085619175.1.
- 5,6-dihydrouracil + NADP+ <=> H+ + NADPH + Uracil in the cytosol. Dihydrouracil dehydrogenase (NADP) (EC 1.3.1.2), encoded by WP_085619173.1.

Genes: WP_085619173.1, WP_085619175.1